Biotin metabolism in Paeniclostridium sordellii R26833
Subsystem of AGORA2 Paeniclostridium sordellii R26833, a genome-scale metabolic model of Paeniclostridium sordellii R26833, version 2.01. It holds 5 reactions and 7 genes.
Reactions are grouped by the subsystem they have in other AGORA2 strains.

1. 8-amino-7-oxononanoate synthase (AOXSr), EC 2.3.1.47
   L-alanine + H+ + Pimeloyl-CoA ⇌ 8-Amino-7-oxononanoate + CO2 + CoA  (cytoplasm)
   Genes: Paeniclostridium_sordellii_R26833__.RAST.CDS.1837

2. adenosylmethionine-8-amino-7-oxononanoate transaminase (AMAOTr), EC 2.6.1.62
   8-Amino-7-oxononanoate + S-Adenosyl-L-methionine ⇌ S-Adenosyl-4-methylthio-2-oxobutanoate + 7,8-Diaminononanoate  (cytoplasm)
   Genes: Paeniclostridium_sordellii_R26833__.RAST.CDS.2725

3. dethiobiotin synthase (DBTS), EC 6.3.3.3
   ATP + CO2 + 7,8-Diaminononanoate → ADP + Dethiobiotin + 3 H+ + phosphate  (cytoplasm)
   Genes: Paeniclostridium_sordellii_R26833__.RAST.CDS.2724

4. Biotin synthase (BTS4), EC 2.8.1.6
   S-Adenosyl-L-methionine + Dethiobiotin + Sulfur → Biotin + 5-Deoxyadenosine + H+ + L-methionine  (cytoplasm)
   Genes: Paeniclostridium_sordellii_R26833__.RAST.CDS.2723

5. biotin-carboxyl-carrier-protein:carbon-dioxide ligase (ADP-forming) (BTNCLi)
   Holocarboxylase (biotin covalent bound to Lys residue of apoC) + ATP + Bicarbonate → ADP + Carboxybiotin-carboxyl-carrier protein + H+ + phosphate  (cytoplasm)
   Genes: Paeniclostridium_sordellii_R26833__.RAST.CDS.3280 and unknown gene and Paeniclostridium_sordellii_R26833__.RAST.CDS.535 and Paeniclostridium_sordellii_R26833__.RAST.CDS.534

Genes: Paeniclostridium_sordellii_R26833__.RAST.CDS.2725, Paeniclostridium_sordellii_R26833__.RAST.CDS.1837, Paeniclostridium_sordellii_R26833__.RAST.CDS.3280, Paeniclostridium_sordellii_R26833__.RAST.CDS.535, Paeniclostridium_sordellii_R26833__.RAST.CDS.534, Paeniclostridium_sordellii_R26833__.RAST.CDS.2723, Paeniclostridium_sordellii_R26833__.RAST.CDS.2724